# Phytohormone action > jasmonic acid > biosynthesis > OPC-8:CoA oxidase (ACX1)

Organism: Schrenkiella parvula
Source: MapMan bin assignment (PLAZA 5.0)

Genes assigned to this bin (2):
- Sp4g17950
- Sp7g17360

Identifier: 11.7.1.8
Parent bin: Phytohormone action > jasmonic acid > biosynthesis
